Pathway: Fatty acid biosynthesis - Pseudobacter ginsenosidimutans
KEGG pathway pgo00061
Organism: Pseudobacter ginsenosidimutans (Prokaryotes > Bacteria > Bacteroidota > Pseudobacter)
Derived from the reference map by orthology, which does not show that the pathway is active here.
Class: Metabolism > Lipid metabolism

## Fatty acid biosynthesis, elongation (module M00083, complete in this genome)
Step 1: Acetyl-[acyl-carrier protein] + Malonyl-[acyl-carrier protein] => Acetoacetyl-[acp]. Acetyl-[acyl-carrier protein] + Malonyl-[acyl-carrier protein] <=> Acetoacetyl-[acp] + CO2 + Acyl-carrier protein (R04355, EC 2.3.1.179). Catalysed by 3-oxoacyl-[acyl-carrier-protein] synthase II: fabF (FSB84_03900), fabF (FSB84_24825).
Step 2: Acetoacetyl-[acp] <=> (3R)-3-Hydroxybutanoyl-[acyl-carrier protein]. (3R)-3-Hydroxybutanoyl-[acyl-carrier protein] + NADP+ <=> Acetoacetyl-[acp] + NADPH + H+ (R04533, EC 1.1.1.100). Catalysed by 3-oxoacyl-[acyl-carrier protein] reductase: fabG (FSB84_07845), FSB84_10135, FSB84_10145, FSB84_17750, FSB84_21295, FSB84_29000.
Step 3: (3R)-3-Hydroxybutanoyl-[acyl-carrier protein] <=> But-2-enoyl-[acyl-carrier protein]. (3R)-3-Hydroxybutanoyl-[acyl-carrier protein] <=> But-2-enoyl-[acyl-carrier protein] + H2O (R04428, EC 4.2.1.59). Catalysed by UDP-3-O-[3-hydroxymyristoyl] N-acetylglucosamine deacetylase / 3-hydroxyacyl-[acyl-carrier-protein] dehydratase: FSB84_09935.
Step 4: But-2-enoyl-[acyl-carrier protein] <=> Butyryl-[acp]. Butyryl-[acp] + NAD+ <=> But-2-enoyl-[acyl-carrier protein] + NADH + H+ (R04429, EC 1.3.1.9). Catalysed by enoyl-[acyl-carrier protein] reductase I: FSB84_11350. Alternatively: Butyryl-[acp] + NADP+ <=> But-2-enoyl-[acyl-carrier protein] + NADPH + H+ (R04430, EC 1.3.1.10). Catalysed by enoyl-[acyl-carrier protein] reductase I: FSB84_11350.
Step 5: Butyryl-[acp] + Malonyl-[acyl-carrier protein] => 3-Oxohexanoyl-[acp]. Butyryl-[acp] + Malonyl-[acyl-carrier protein] <=> 3-Oxohexanoyl-[acp] + CO2 + Acyl-carrier protein (R04952, EC 2.3.1.179). Catalysed by 3-oxoacyl-[acyl-carrier-protein] synthase II: fabF.
Step 6: 3-Oxohexanoyl-[acp] <=> (3R)-3-Hydroxyhexanoyl-[acyl-carrier protein]. (3R)-3-Hydroxyhexanoyl-[acyl-carrier protein] + NADP+ <=> 3-Oxohexanoyl-[acp] + NADPH + H+ (R04953, EC 1.1.1.100). Catalysed by 3-oxoacyl-[acyl-carrier protein] reductase: fabG, FSB84_10135, FSB84_10145, FSB84_17750, FSB84_21295, FSB84_29000.
Step 7: (3R)-3-Hydroxyhexanoyl-[acyl-carrier protein] <=> trans-Hex-2-enoyl-[acp]. (3R)-3-Hydroxyhexanoyl-[acyl-carrier protein] <=> trans-Hex-2-enoyl-[acp] + H2O (R04954, EC 4.2.1.59). Catalysed by UDP-3-O-[3-hydroxymyristoyl] N-acetylglucosamine deacetylase / 3-hydroxyacyl-[acyl-carrier-protein] dehydratase: FSB84_09935.
Step 8: trans-Hex-2-enoyl-[acp] <=> Hexanoyl-[acp]. Hexanoyl-[acp] + NAD+ <=> trans-Hex-2-enoyl-[acp] + NADH + H+ (R04955, EC 1.3.1.9). Catalysed by enoyl-[acyl-carrier protein] reductase I: FSB84_11350. Alternatively: Hexanoyl-[acp] + NADP+ <=> trans-Hex-2-enoyl-[acp] + NADPH + H+ (R04956, EC 1.3.1.10). Catalysed by enoyl-[acyl-carrier protein] reductase I: FSB84_11350.
Step 9: Hexanoyl-[acp] + Malonyl-[acyl-carrier protein] => 3-Oxooctanoyl-[acp]. Hexanoyl-[acp] + Malonyl-[acyl-carrier protein] <=> 3-Oxooctanoyl-[acp] + CO2 + Acyl-carrier protein (R04957, EC 2.3.1.179). Catalysed by 3-oxoacyl-[acyl-carrier-protein] synthase II: fabF.
Step 10: 3-Oxooctanoyl-[acp] <=> (3R)-3-Hydroxyoctanoyl-[acyl-carrier protein]. (3R)-3-Hydroxyoctanoyl-[acyl-carrier protein] + NADP+ <=> 3-Oxooctanoyl-[acp] + NADPH + H+ (R04536, EC 1.1.1.100). Catalysed by 3-oxoacyl-[acyl-carrier protein] reductase: fabG, FSB84_10135, FSB84_10145, FSB84_17750, FSB84_21295, FSB84_29000.
Step 11: (3R)-3-Hydroxyoctanoyl-[acyl-carrier protein] <=> trans-Oct-2-enoyl-[acp]. (3R)-3-Hydroxyoctanoyl-[acyl-carrier protein] <=> trans-Oct-2-enoyl-[acp] + H2O (R04537, EC 4.2.1.59). Catalysed by UDP-3-O-[3-hydroxymyristoyl] N-acetylglucosamine deacetylase / 3-hydroxyacyl-[acyl-carrier-protein] dehydratase: FSB84_09935.
Step 12: trans-Oct-2-enoyl-[acp] <=> Octanoyl-[acp]. Octanoyl-[acp] + NAD+ <=> trans-Oct-2-enoyl-[acp] + NADH + H+ (R04958, EC 1.3.1.9). Catalysed by enoyl-[acyl-carrier protein] reductase I: FSB84_11350. Alternatively: Octanoyl-[acp] + NADP+ <=> trans-Oct-2-enoyl-[acp] + NADPH + H+ (R04959, EC 1.3.1.10). Catalysed by enoyl-[acyl-carrier protein] reductase I: FSB84_11350.
Step 13: Octanoyl-[acp] + Malonyl-[acyl-carrier protein] => 3-Oxodecanoyl-[acp]. Octanoyl-[acp] + Malonyl-[acyl-carrier protein] <=> 3-Oxodecanoyl-[acp] + CO2 + Acyl-carrier protein (R04960, EC 2.3.1.179). Catalysed by 3-oxoacyl-[acyl-carrier-protein] synthase II: fabF.
Step 14: 3-Oxodecanoyl-[acp] <=> (3R)-3-Hydroxydecanoyl-[acyl-carrier protein]. (3R)-3-Hydroxydecanoyl-[acyl-carrier protein] + NADP+ <=> 3-Oxodecanoyl-[acp] + NADPH (R04534, EC 1.1.1.100). Catalysed by 3-oxoacyl-[acyl-carrier protein] reductase: fabG, FSB84_10135, FSB84_10145, FSB84_17750, FSB84_21295, FSB84_29000.
Step 15: (3R)-3-Hydroxydecanoyl-[acyl-carrier protein] <=> trans-Dec-2-enoyl-[acp]. (3R)-3-Hydroxydecanoyl-[acyl-carrier protein] <=> trans-Dec-2-enoyl-[acp] + H2O (R04535, EC 4.2.1.59). Catalysed by UDP-3-O-[3-hydroxymyristoyl] N-acetylglucosamine deacetylase / 3-hydroxyacyl-[acyl-carrier-protein] dehydratase: FSB84_09935.
Step 16: trans-Dec-2-enoyl-[acp] <=> Decanoyl-[acp]. Decanoyl-[acp] + NAD+ <=> trans-Dec-2-enoyl-[acp] + NADH + H+ (R04961, EC 1.3.1.9). Catalysed by enoyl-[acyl-carrier protein] reductase I: FSB84_11350. Alternatively: Decanoyl-[acp] + NADP+ <=> trans-Dec-2-enoyl-[acp] + NADPH + H+ (R04962, EC 1.3.1.10). Catalysed by enoyl-[acyl-carrier protein] reductase I: FSB84_11350.
Step 17: Decanoyl-[acp] + Malonyl-[acyl-carrier protein] => 3-Oxododecanoyl-[acp]. Decanoyl-[acp] + Malonyl-[acyl-carrier protein] <=> 3-Oxododecanoyl-[acp] + CO2 + Acyl-carrier protein (R04963, EC 2.3.1.179). Catalysed by 3-oxoacyl-[acyl-carrier-protein] synthase II: fabF.
Step 18: 3-Oxododecanoyl-[acp] <=> (3R)-3-Hydroxydodecanoyl-[acyl-carrier protein]. (3R)-3-Hydroxydodecanoyl-[acyl-carrier protein] + NADP+ <=> 3-Oxododecanoyl-[acp] + NADPH + H+ (R04964, EC 1.1.1.100). Catalysed by 3-oxoacyl-[acyl-carrier protein] reductase: fabG, FSB84_10135, FSB84_10145, FSB84_17750, FSB84_21295, FSB84_29000.
Step 19: (3R)-3-Hydroxydodecanoyl-[acyl-carrier protein] <=> trans-Dodec-2-enoyl-[acp]. (3R)-3-Hydroxydodecanoyl-[acyl-carrier protein] <=> trans-Dodec-2-enoyl-[acp] + H2O (R04965, EC 4.2.1.59). Catalysed by UDP-3-O-[3-hydroxymyristoyl] N-acetylglucosamine deacetylase / 3-hydroxyacyl-[acyl-carrier-protein] dehydratase: FSB84_09935.
Step 20: trans-Dodec-2-enoyl-[acp] <=> Dodecanoyl-[acyl-carrier protein]. Dodecanoyl-[acyl-carrier protein] + NAD+ <=> trans-Dodec-2-enoyl-[acp] + NADH + H+ (R04724, EC 1.3.1.9). Catalysed by enoyl-[acyl-carrier protein] reductase I: FSB84_11350. Alternatively: Dodecanoyl-[acyl-carrier protein] + NADP+ <=> trans-Dodec-2-enoyl-[acp] + NADPH + H+ (R04725, EC 1.3.1.10). Catalysed by enoyl-[acyl-carrier protein] reductase I: FSB84_11350.
Step 21: Dodecanoyl-[acyl-carrier protein] + Malonyl-[acyl-carrier protein] => 3-Oxotetradecanoyl-[acp]. Dodecanoyl-[acyl-carrier protein] + Malonyl-[acyl-carrier protein] <=> 3-Oxotetradecanoyl-[acp] + CO2 + Acyl-carrier protein (R04726, EC 2.3.1.179). Catalysed by 3-oxoacyl-[acyl-carrier-protein] synthase II: fabF.
Step 22: 3-Oxotetradecanoyl-[acp] <=> (3R)-3-Hydroxytetradecanoyl-[acyl-carrier protein]. (3R)-3-Hydroxytetradecanoyl-[acyl-carrier protein] + NADP+ <=> 3-Oxotetradecanoyl-[acp] + NADPH + H+ (R04566, EC 1.1.1.100). Catalysed by 3-oxoacyl-[acyl-carrier protein] reductase: fabG, FSB84_10135, FSB84_10145, FSB84_17750, FSB84_21295, FSB84_29000.
Step 23: (3R)-3-Hydroxytetradecanoyl-[acyl-carrier protein] <=> trans-Tetradec-2-enoyl-[acp]. (3R)-3-Hydroxytetradecanoyl-[acyl-carrier protein] <=> trans-Tetradec-2-enoyl-[acp] + H2O (R04568, EC 4.2.1.59). Catalysed by UDP-3-O-[3-hydroxymyristoyl] N-acetylglucosamine deacetylase / 3-hydroxyacyl-[acyl-carrier-protein] dehydratase: FSB84_09935.
Step 24: trans-Tetradec-2-enoyl-[acp] <=> Tetradecanoyl-[acp]. Tetradecanoyl-[acp] + NAD+ <=> trans-Tetradec-2-enoyl-[acp] + NADH + H+ (R04966, EC 1.3.1.9). Catalysed by enoyl-[acyl-carrier protein] reductase I: FSB84_11350. Alternatively: Tetradecanoyl-[acp] + NADP+ <=> trans-Tetradec-2-enoyl-[acp] + NADPH + H+ (R04967, EC 1.3.1.10). Catalysed by enoyl-[acyl-carrier protein] reductase I: FSB84_11350.
Step 25: Tetradecanoyl-[acp] + Malonyl-[acyl-carrier protein] => 3-Oxohexadecanoyl-[acp]. Tetradecanoyl-[acp] + Malonyl-[acyl-carrier protein] <=> 3-Oxohexadecanoyl-[acp] + CO2 + Acyl-carrier protein (R04968, EC 2.3.1.179). Catalysed by 3-oxoacyl-[acyl-carrier-protein] synthase II: fabF.
Step 26: 3-Oxohexadecanoyl-[acp] <=> (3R)-3-Hydroxypalmitoyl-[acyl-carrier protein]. (3R)-3-Hydroxypalmitoyl-[acyl-carrier protein] + NADP+ <=> 3-Oxohexadecanoyl-[acp] + NADPH + H+ (R04543, EC 1.1.1.100). Catalysed by 3-oxoacyl-[acyl-carrier protein] reductase: fabG, FSB84_10135, FSB84_10145, FSB84_17750, FSB84_21295, FSB84_29000.
Step 27: (3R)-3-Hydroxypalmitoyl-[acyl-carrier protein] <=> trans-Hexadec-2-enoyl-[acp]. (3R)-3-Hydroxypalmitoyl-[acyl-carrier protein] <=> trans-Hexadec-2-enoyl-[acp] + H2O (R04544, EC 4.2.1.59). Catalysed by UDP-3-O-[3-hydroxymyristoyl] N-acetylglucosamine deacetylase / 3-hydroxyacyl-[acyl-carrier-protein] dehydratase: FSB84_09935.
Step 28: trans-Hexadec-2-enoyl-[acp] <=> Hexadecanoyl-[acp]. Hexadecanoyl-[acp] + NAD+ <=> trans-Hexadec-2-enoyl-[acp] + NADH + H+ (R04969, EC 1.3.1.9). Catalysed by enoyl-[acyl-carrier protein] reductase I: FSB84_11350. Alternatively: Hexadecanoyl-[acp] + NADP+ <=> trans-Hexadec-2-enoyl-[acp] + NADPH + H+ (R04970, EC 1.3.1.10). Catalysed by enoyl-[acyl-carrier protein] reductase I: FSB84_11350.

## Fatty acid biosynthesis, initiation (module M00082, complete in this genome)
Step 1: Acetyl-CoA <=> Malonyl-CoA. ATP + Acetyl-CoA + HCO3- <=> ADP + Orthophosphate + Malonyl-CoA (R00742, EC 6.4.1.2). Catalysed by acetyl-CoA carboxylase, biotin carboxylase subunit: accC (FSB84_13410); acetyl-CoA carboxylase carboxyl transferase subunit alpha: FSB84_00255; acetyl-CoA carboxylase carboxyl transferase subunit beta: FSB84_19315; acetyl-CoA carboxylase biotin carboxyl carrier protein: accB (FSB84_13405).
Step 2: Malonyl-CoA => Malonyl-[acyl-carrier protein]. Malonyl-CoA + Acyl-carrier protein <=> CoA + Malonyl-[acyl-carrier protein] (R01626, EC 2.3.1.39). Catalysed by [acyl-carrier-protein] S-malonyltransferase: fabD (FSB84_01760).
Step 3: From the substrate of step 1: Acetyl-CoA => Acetyl-[acyl-carrier protein]. Reaction R01624. No gene is listed for this step.
Step 4: Acetyl-[acyl-carrier protein] + Malonyl-[acyl-carrier protein] => Acetoacetyl-[acp]. Reaction R04355 (fabF), as in step 1 of module M00083.
- Alternative to steps 3-4: Acetyl-CoA + Malonyl-[acyl-carrier protein] => Acetoacetyl-[acp]. Acetyl-CoA + Malonyl-[acyl-carrier protein] <=> Acetoacetyl-[acp] + CoA + CO2 (R10707, EC 2.3.1.180). Catalysed by 3-oxoacyl-[acyl-carrier-protein] synthase III: FSB84_01735, FSB84_05820, FSB84_24545.

## Further reactions
- Hexadecanoic acid => Palmitoyl-CoA. ATP + Hexadecanoic acid + CoA <=> AMP + Palmitoyl-CoA + Diphosphate (R01280, EC 6.2.1.3). Catalysed by long-chain-fatty-acid---CoA ligase: FSB84_08705.
- Acyl-[acyl-carrier protein] + Malonyl-[acyl-carrier protein] => 3-Oxoacyl-[acyl-carrier protein]. Acyl-[acyl-carrier protein] + Malonyl-[acyl-carrier protein] <=> 3-Oxoacyl-[acyl-carrier protein] + CO2 + Acyl-carrier protein (R02768, EC 2.3.1.179). Catalysed by 3-oxoacyl-[acyl-carrier-protein] synthase II: fabF.
- 3-Oxoacyl-[acyl-carrier protein] <=> (3R)-3-Hydroxyacyl-[acyl-carrier protein]. (3R)-3-Hydroxyacyl-[acyl-carrier protein] + NADP+ <=> 3-Oxoacyl-[acyl-carrier protein] + NADPH + H+ (R02767, EC 1.1.1.100). Catalysed by 3-oxoacyl-[acyl-carrier protein] reductase: fabG, FSB84_10135, FSB84_10145, FSB84_17750, FSB84_21295, FSB84_29000.
- (3R)-3-Hydroxyacyl-[acyl-carrier protein] <=> trans-2,3-Dehydroacyl-[acyl-carrier protein]. (3R)-3-Hydroxyacyl-[acyl-carrier protein] <=> trans-2,3-Dehydroacyl-[acyl-carrier protein] + H2O (R10208, EC 4.2.1.59). Catalysed by UDP-3-O-[3-hydroxymyristoyl] N-acetylglucosamine deacetylase / 3-hydroxyacyl-[acyl-carrier-protein] dehydratase: FSB84_09935.
- trans-2,3-Dehydroacyl-[acyl-carrier protein] <=> Acyl-[acyl-carrier protein]. Acyl-[acyl-carrier protein] + NAD+ <=> trans-2,3-Dehydroacyl-[acyl-carrier protein] + NADH + H+ (R01403, EC 1.3.1.9). Catalysed by enoyl-[acyl-carrier protein] reductase I: FSB84_11350.
- trans-2,3-Dehydroacyl-[acyl-carrier protein] <=> Acyl-[acyl-carrier protein]. Acyl-[acyl-carrier protein] + NADP+ <=> trans-2,3-Dehydroacyl-[acyl-carrier protein] + NADPH + H+ (R01404, EC 1.3.1.10). Catalysed by enoyl-[acyl-carrier protein] reductase I: FSB84_11350.
- Hexadecanoyl-[acp] + Malonyl-[acyl-carrier protein] => 3-Oxostearoyl-[acp]. Hexadecanoyl-[acp] + Malonyl-[acyl-carrier protein] <=> 3-Oxostearoyl-[acp] + Acyl-carrier protein + CO2 (R07762, EC 2.3.1.179). Catalysed by 3-oxoacyl-[acyl-carrier-protein] synthase II: fabF.
- 3-Oxostearoyl-[acp] <=> (3R)-3-Hydroxyoctadecanoyl-[acyl-carrier protein]. 3-Oxostearoyl-[acp] + NADPH + H+ <=> (3R)-3-Hydroxyoctadecanoyl-[acyl-carrier protein] + NADP+ (R07763, EC 1.1.1.100). Catalysed by 3-oxoacyl-[acyl-carrier protein] reductase: fabG, FSB84_10135, FSB84_10145, FSB84_17750, FSB84_21295, FSB84_29000.
- (2E)-Octadecenoyl-[acp] <=> Octadecanoyl-[acyl-carrier protein]. (2E)-Octadecenoyl-[acp] + NADH + H+ <=> Octadecanoyl-[acyl-carrier protein] + NAD+ (R07765, EC 1.3.1.9). Catalysed by enoyl-[acyl-carrier protein] reductase I: FSB84_11350.
- Long-chain fatty acid => Long-chain acyl-CoA. ATP + Long-chain fatty acid + CoA <=> AMP + Diphosphate + Long-chain acyl-CoA (R00390, EC 6.2.1.3). Catalysed by long-chain-fatty-acid---CoA ligase: FSB84_08705.

## Modules complete in this genome
- beta-Oxidation, acyl-CoA synthesis (M00086)
- Fatty acid biosynthesis, initiation (M00082)
- Fatty acid biosynthesis, elongation (M00083)
